FAD biosynthesis in Anaerostipes caccae L1-92

Class: Cofactor biosynthesis. Proteins placed by automatic annotation (unreviewed entries).

Sub-pathway: FAD from FMN
Step 1 of 1: FAD synthase (EC 2.7.7.2); riboflavin kinase (EC 2.7.1.26). Genes: ribF (ANACAC_01463, B0MD20)
  FMN + ATP + H(+) = FAD + diphosphate [RHEA:17237]
  riboflavin + ATP = FMN + ADP + H(+) [RHEA:14357]
